Organism: Clostridioides difficile 630, genome GCF_000009205.2 (Clostridia); 6 of 13 orthologous groups of one pathway present.

- PanB, Ketopantoate hydroxymethyltransferase (COG0413; EC 2.1.2.11): CD630_RS08285 (WP_003439367.1, 275 aa)
  (6R)-5,10-methylene-5,6,7,8-tetrahydrofolate + 3-methyl-2-oxobutanoate + H2O = 2-dehydropantoate + (6S)-5,6,7,8-tetrahydrofolate
- PanE, Ketopantoate reductase (COG1893; EC 1.1.1.169): CD630_RS01465 (WP_011860663.1, 308 aa)
  (R)-pantoate + NADP(+) = 2-dehydropantoate + NADPH + H(+)
- PanC, Pantothenate synthetase (pantoate--beta-alanine ligase, AMP-forming) (COG0414; EC 6.3.2.1): CD630_RS08280 (WP_009902543.1, 282 aa)
  (R)-pantoate + beta-alanine + ATP = (R)-pantothenate + AMP + diphosphate + H(+)
- CoaBC, Phosphopantothenoylcysteine synthetase (COG0452; EC 4.1.1.36;EC 6.3.2.5): CD630_RS13870 (WP_011861611.1, 399 aa)
  N-[(R)-4-phosphopantothenoyl]-L-cysteine + H(+) = (R)-4'-phosphopantetheine + CO2; (R)-4'-phosphopantothenate + L-cysteine + CTP = N-[(R)-4-phosphopantothenoyl]-L-cysteine + CMP + diphosphate + H(+)
- CoaD, Phosphopantetheine adenylyltransferase (COG0669; EC 2.7.7.3): CD630_RS13715 (WP_003416314.1, 165 aa)
  (R)-4'-phosphopantetheine + ATP + H(+) = 3'-dephospho-CoA + diphosphate
- CoaE, Dephospho-CoA kinase (COG0237; EC 2.7.1.24): CD630_RS06325 (WP_003438041.1, 200 aa)
  3'-dephospho-CoA + ATP = ADP + CoA + H(+)
Not found in this genome: PanD (COG0853), GadA (COG0076), aPPS (COG1701), CoaA (COG1072), PanK (COG5146), PoK (COG1829), CAB4 (COG1019)

Pathway or system: Pantothenate/CoA biosynthesis.
